Organism: Pisum sativum
Source: MapMan bin assignment (PLAZA 5.0)

Genes assigned to this bin (2):
- Psat0s3798g0120
- Psat2g003160

MapMan bin: Secondary metabolism > terpenoids > mevalonate pathway > acetyl-CoA C-acyltransferase
Identifier: 9.1.1.1
Parent bin: Secondary metabolism > terpenoids > mevalonate pathway
